C21-steroid hormone metabolism in Indicator maculatus

Class: Lipid metabolism. Proteins placed by automatic annotation (unreviewed entries).

Member: cholesterol monooxygenase (side-chain-cleaving) (EC 1.14.15.6). Genes: Cyp11a1_0 (INDMAC_R04002, A0A7L1G7W3), Cyp11a1_1 (INDMAC_R15192, A0A7L1G991)
  6 reduced [adrenodoxin] + cholesterol + 3 O2 + 6 H(+) = 4-methylpentanal + pregnenolone + 6 oxidized [adrenodoxin] + 4 H2O [RHEA:35739]
